Translation factors in Trichlorobacter lovleyi IAE

Genome GCF_015239775.1 (Thermodesulfobacteriota); 12 of 21 orthologous groups present.

- TufA, Translation elongation factor EF-Tu, a GTPase (COG0050): FY034_RS05650 (WP_012469398.1, 396 aa)
- Pth, Peptidyl-tRNA hydrolase (COG0193; EC 3.1.1.29): FY034_RS11630 (WP_265550708.1, 193 aa)
- PrfA, Protein chain release factor RF1 (COG0216): FY034_RS04220 (WP_265553973.1, 355 aa)
- Efp, Translation elongation factor P (EF-P)/translation initiation factor 5A (eIF-5A) (COG0231): FY034_RS02850 (WP_265553598.1, 187 aa), FY034_RS08595 (WP_012469968.1, 187 aa)
- Tsf, Translation elongation factor EF-Ts (COG0264): FY034_RS12155 (WP_265550900.1, 311 aa)
- InfC, Translation initiation factor IF-3 (COG0290): FY034_RS08305 (WP_041242897.1, 177 aa)
- InfA, Translation initiation factor IF-1 (COG0361): FY034_RS08590 (WP_012469967.1, 72 aa)
- FusA, Translation elongation factor EF-G, a GTPase (COG0480): FY034_RS05570 (WP_265554368.1, 694 aa), FY034_RS05715 (WP_265554398.1, 692 aa)
- InfB, Translation initiation factor IF-2, a GTPase (COG0532): FY034_RS07115 (WP_265554738.1, 949 aa)
- PrfB, Protein chain release factor PrfB (COG1186): FY034_RS12300 (WP_265550955.1, 372 aa), FY034_RS12535 (WP_265551043.1, 124 aa)
- SelB, Selenocysteine-specific translation elongation factor SelB (COG3276): FY034_RS16795 (WP_265552616.1, 636 aa)
- PrfC, Peptide chain release factor RF-3 (COG4108): FY034_RS12735 (WP_265555270.1, 525 aa)
Not found in this genome: SUI1 (COG0023), SUI2 (COG1093), GCD2 (COG1184), eRF1 (COG1503), GCD7 (COG1601), TIF6 (COG1976), EFB1 (COG2092), TEF1 (COG5256), GCD11 (COG5257)
